Acetyl-CoA biosynthesis in Streptomyces triticirhizae

Class: Metabolic intermediate biosynthesis. Proteins placed by automatic annotation (unreviewed entries).

Sub-pathway: acetyl-CoA from acetate
Step 1 of 2: acetate kinase (EC 2.7.2.1). Genes: ackA (EBN88_19055, A0A3M2LJ13)
  acetate + ATP = acetyl phosphate + ADP [RHEA:11352]
Step 2 of 2: phosphate acetyltransferase (EC 2.3.1.8). Genes: EBN88_19060 (A0A3M2LIZ2)
  acetyl-CoA + phosphate = acetyl phosphate + CoA [RHEA:19521]
